A KEGG organism pathway
Organism: Sphingomonas abietis (Prokaryotes > Bacteria > Alphaproteobacteria > Sphingomonas)
Derived from the reference map by orthology, which does not show that the pathway is active here.

[Reactions]
Squalene <=> Diploptene (R07322, EC 5.4.99.17). Catalysed by squalene-hopene/tetraprenyl-beta-curcumene cyclase: shc (PBT88_02345).
Squalene => Diplopterol. Squalene + H2O <=> Diplopterol (R07323, EC 4.2.1.129). Catalysed by squalene-hopene/tetraprenyl-beta-curcumene cyclase: shc.

The pathway described above: Sesquiterpenoid and triterpenoid biosynthesis - Sphingomonas abietis
KEGG pathway sabi00909
Class: Metabolism > Metabolism of terpenoids and polyketides
